A KEGG organism pathway
Organism: Malaciobacter marinus (Prokaryotes > Bacteria > Campylobacterota > Malaciobacter)
Derived from the reference map by orthology, which does not show that the pathway is active here.

Genes
AMRN_1881: two-component system response regulator [K18344]
ddlA (AMRN_0916): D-alanine--D-alanine ligase [K01921; EC 6.3.2.4]
alr (AMRN_0964): alanine racemase [K01775; EC 5.1.1.1]
murF (AMRN_0918): D-alanyl-D-alanine-adding enzyme [K01929; EC 6.3.2.10]
mraY (AMRN_2335): phospho-N-acetylmuramoyl-pentapeptide transferase [K01000; EC 2.7.8.13]
murG (AMRN_2347): N-acetylglucosaminyl transferase [K02563; EC 2.4.1.227]

This pathway is Vancomycin resistance - Malaciobacter marinus.
KEGG pathway amar01502
Class: Human Diseases > Drug resistance: antimicrobial

Vancomycin (VCM) is a glycopeptide antibiotic agent that inhibits the synthesis of peptidolgycan in the production of bacterial cell walls. It is active in most Gram-positive bacteria and acts by binding to the D-Ala-D-Ala C-terminus of pentapeptide, thus blocking the addition of subunits to the peptidoglycan backbone. The resistance to VCM was first described among enterococci in the late 1980s in Europe. Subsequently, vancomycin-resistant enteococci (VRE) have been observed in many countries. The genes encoding resistance are carried on plasmids that can tranfer themselves from cell to cell and on tranponsons that can jump from plamids to the chromosome. Up to now, at least six resistance operon types are characterized, namely VanA, VanB, VanC, VanD, VanE and VanG. The VanA and VanB operons are detected on plasmids or in the chromosome, whereas the rest are found in the chromosome. In addition, Streptomyces, which is non-pathogenic, non-glycopeptide-producing actinomycete, also shows high-level resistance to VCM. In Streptomyces, novel genes (vanK and vanJ) are characterized with no counterparts found in the resistance clusters of pathogenic bacteria. The expression of vancomycin resistance pathway is induced by the VanS-VanR two component system, and D-Ala-D-Lac or D-Ala-D-Ser dipsipeptides are formed in place of D-Ala-D-Ala dipeptide. Thus, VCM cannot bind to pentadepsipeptide[D-Lac] or pentadepsipeptide[D-Ser]. The D-Ala-D-Lac variation shows high levels of resistance to VCM, especially in VanA type, wheras the D-Ala-D-Ser variation shows low levels of resistance. The modified pepidoglycan can interact with cross-linking enzymes (PBPs), thus cell wall is successfully formed.
